One subsystem of EMBL GEMs Mycoplasma anseris ATCC 49234, a genome-scale metabolic model of Mycoplasma anseris ATCC 49234: 4 reactions and 2 genes.
The model file names no subsystems; reactions are grouped by the subsystem or pathway that their identifiers have in BiGG, VMH, KEGG or MetaCyc, so a group may be only a fragment of its pathway.

1. Cystathionine b-lyase, EC 4.4.1.8
   L-Cystathionine + H2O → L-Homocysteine + Ammonium + Pyruvate  (cytosol)

2. Homocysteine S-methyltransferase, EC 2.1.1.10
   S-Adenosyl-L-methionine + L-Homocysteine → S-Adenosyl-L-homocysteine + H+ + L-Methionine  (cytosol)

3. Cytosine 5 methyltransferase, EC 2.1.1.37
   S-Adenosyl-L-methionine + Cytosine ⇌ S-Adenosyl-L-homocysteine + H+ + 5-Methylcytosine  (cytosol)
   Genes: WP_033178460.1

4. Methionine adenosyltransferase, EC 2.5.1.6
   ATP + H2O + L-Methionine → S-Adenosyl-L-methionine + Phosphate + Diphosphate  (cytosol)
   Genes: WP_033178645.1

Genes: WP_033178460.1, WP_033178645.1

Subsystem: Methionine Metabolism